Pathway: Biosynthesis of siderophore group nonribosomal peptides - Corallococcus macrosporus HW-1
KEGG pathway mfu01053
Organism: Corallococcus macrosporus HW-1 (Prokaryotes > Bacteria > Myxococcota > Corallococcus)
The steps and any description are KEGG's general ones. This genome's genes are matched to them by orthology.
Class: Metabolism > Metabolism of terpenoids and polyketides

[Reactions]
- Chorismate <=> Isochorismate (R01717, EC 5.4.4.2). Catalysed by isochorismate synthase: LILAB_26320; menaquinone-specific isochorismate synthase: LILAB_25605.
- Isochorismate => (2S,3S)-2,3-Dihydro-2,3-dihydroxybenzoate. Isochorismate + H2O <=> (2S,3S)-2,3-Dihydro-2,3-dihydroxybenzoate + Pyruvate (R03037, EC 3.3.2.1). Catalysed by bifunctional isochorismate lyase / aryl carrier protein: LILAB_26310.
- (2S,3S)-2,3-Dihydro-2,3-dihydroxybenzoate => 2,3-Dihydroxybenzoate. (2S,3S)-2,3-Dihydro-2,3-dihydroxybenzoate + NAD+ <=> 2,3-Dihydroxybenzoate + NADH + H+ (R01505, EC 1.3.1.28). Catalysed by 2,3-dihydro-2,3-dihydroxybenzoate dehydrogenase: LILAB_26325.
- 2,3-Dihydroxybenzoate => Enterochelin. 6 ATP + 3 2,3-Dihydroxybenzoate + 3 L-Serine <=> Enterochelin + 6 AMP + 6 Diphosphate (R07644, EC 6.3.2.14). Catalysed by bifunctional isochorismate lyase / aryl carrier protein: LILAB_26310; 2,3-dihydroxybenzoate---[aryl-carrier protein] ligase: LILAB_26315.

[Other genes on the map]
- LILAB_26305: non-ribosomal peptide synthase MxcG [K15653]
- LILAB_26290: glutamate-1-semialdehyde aminotransferase [K15681]
